Gut microbiome atlas model msp_0485: Fatty acid biosynthesis
Organism: unclassified Bacteroides (metagenomic species pangenome msp_0485)
47 reactions.
The model file names no subsystems; reactions are grouped by the subsystem or pathway that their identifiers have in BiGG, VMH, KEGG or MetaCyc, so a group may be only a fragment of its pathway.

1. Acetyl-CoA:carbon-dioxide ligase (ADP-forming), EC 6.4.1.2
   ATP + Acetyl-CoA + H2CO3 <=> ADP + Phosphate + H+ + Malonyl-CoA  (cytosol)

2. malonyl-ACP:[acyl-carrier-protein] transferase, EC 2.3.1.0, 2.3.1.39, 2.3.1.85, 2.3.1.86
   Malonyl-CoA + ACP <=> CoA + Malonyl-acyl-carrierprotein-  (cytosol)

3. Octanoyl-[acyl-carrier protein]:malonyl-[acyl-carrier-protein], EC 2.3.1.41, 2.3.1.85, 2.3.1.86, 2.3.1.179, 2.3.1.180
   H+ + Octanoyl-ACP + Malonyl-acyl-carrierprotein- => CO2 + 3-oxodecanoyl-acp + ACP  (cytosol)

4. (3R)-3-Hydroxydecanoyl-[acyl-carrier-protein]:NADP+ oxidoreductase, EC 1.1.1.100, 2.3.1.85, 2.3.1.86
   NADPH + H+ + 3-oxodecanoyl-acp => NADP + (R)-3-Hydroxydecanoyl-[acyl-carrier protein]  (cytosol)

5. (3R)-3-Hydroxybutanoyl-[acyl-carrier-protein] hydro-lyase, EC 2.3.1.85, 2.3.1.86, 4.2.1.58, 4.2.1.60, 4.2.1.61
   (R)-3-Hydroxydecanoyl-[acyl-carrier protein] <=> H2O + (2E)-Decenoyl-[acp]  (cytosol)

6. Decanoyl-[acyl-carrier protein]:malonyl-CoA, EC 1.3.1.9, 2.3.1.86
   NADH + H+ + (2E)-Decenoyl-[acp] => NAD + Decanoyl-ACP  (cytosol)

7. Decanoyl-[acyl-carrier protein]:malonyl-[acyl-carrier-protein], EC 2.3.1.41, 2.3.1.85, 2.3.1.86, 2.3.1.179, 2.3.1.180
   H+ + Decanoyl-ACP + Malonyl-acyl-carrierprotein- => CO2 + 3-oxododecanoyl-acp + ACP  (cytosol)

8. (3R)-3-Hydroxydodecanoyl-[acyl-carrier-protein]:NADP+ oxidoreductase, EC 1.1.1.100, 2.3.1.85, 2.3.1.86
   NADPH + H+ + 3-oxododecanoyl-acp => NADP + D-3-Hydroxydodecanoyl-[acp]  (cytosol)

9. (3R)-3-Hydroxybutanoyl-[acyl-carrier-protein] hydro-lyase, EC 2.3.1.85, 2.3.1.86, 4.2.1.58, 4.2.1.60, 4.2.1.61
   D-3-Hydroxydodecanoyl-[acp] <=> H2O + (2E)-Dodecenoyl-[acp]  (cytosol)

10. Dodecanoyl-[acyl-carrier protein]:malonyl-CoA, EC 1.3.1.9, 2.3.1.86
   NADH + H+ + (2E)-Dodecenoyl-[acp] => NAD + Dodecanoyl-ACP  (cytosol)

11. dodecanoyl-[acyl-carrier-protein]:malonyl-[acyl-carrier-protein], EC 2.3.1.41, 2.3.1.85, 2.3.1.86, 2.3.1.179, 2.3.1.180
   H+ + Dodecanoyl-ACP + Malonyl-acyl-carrierprotein- => CO2 + 3-oxotetradecanoyl-acp + ACP  (cytosol)

12. (3R)-3-Hydroxytetradecanoyl-[acyl-carrier-protein]:NADP+, EC 1.1.1.100, 2.3.1.85, 2.3.1.86
   NADPH + H+ + 3-oxotetradecanoyl-acp => NADP + HMA  (cytosol)

13. (3R)-3-Hydroxypalmitoyl-[acyl-carrier-protein] hydro-lyase, EC 2.3.1.85, 2.3.1.86, 4.2.1.61
   HMA <=> H2O + (2E)-Tetradecenoyl-[acp]  (cytosol)

14. Tetradecanoyl-[acyl-carrier protein]:malonyl-CoA, EC 1.3.1.9, 2.3.1.86
   NADH + H+ + (2E)-Tetradecenoyl-[acp] => NAD + Myristoyl-ACP  (cytosol)

15. Tetradecanoyl-[acyl-carrier protein]:malonyl-[acyl-carrier-protein], EC 2.3.1.41, 2.3.1.85, 2.3.1.86, 2.3.1.179, 2.3.1.180
   H+ + Myristoyl-ACP + Malonyl-acyl-carrierprotein- => CO2 + 3-oxohexadecanoyl-acp + ACP  (cytosol)

16. (3R)-3-Hydroxypalmitoyl-[acyl-carrier-protein]:NADP+ oxidoreductase, EC 1.1.1.100, 2.3.1.85, 2.3.1.86
   NADPH + H+ + 3-oxohexadecanoyl-acp => NADP + R-3-hydroxypalmitoyl-acyl-carrierprotein-  (cytosol)

17. (3R)-3-Hydroxypalmitoyl-[acyl-carrier-protein] hydro-lyase, EC 2.3.1.85, 2.3.1.86, 4.2.1.61
   R-3-hydroxypalmitoyl-acyl-carrierprotein- <=> H2O + (2E)-Hexadecenoyl-[acp]  (cytosol)

18. Hexadecanoyl-[acyl-carrier protein]:malonyl-CoA, EC 1.3.1.9, 2.3.1.86
   NADH + H+ + (2E)-Hexadecenoyl-[acp] => NAD + hexadecanoyl-acp  (cytosol)

19. Oleoyl-[acyl-carrier-protein] hydrolase, EC 2.3.1.85, 3.1.2.14
   H2O + hexadecanoyl-acp => H+ + Palmitate + ACP  (cytosol)

20. Palmitate:CoA ligase (AMP-forming), EC 6.2.1.3
   ATP + CoA + H+ + Palmitate => PPi + AMP + Palmitoyl-CoA  (cytosol)

21. Hexadecanoyl-[acyl-carrier protein:malonyl-CoA, EC 1.3.1.10, 2.3.1.85
   NADPH + H+ + (2E)-Hexadecenoyl-[acp] => NADP + hexadecanoyl-acp  (cytosol)

22. fatty-acyl-ACP hydrolase, EC 3.1.2.14
   H2O + Myristoyl-ACP => H+ + Myristic acid + ACP  (cytosol)

23. Tetradecanoyl-[acyl-carrier protein]:malonyl-CoA, EC 1.3.1.10, 2.3.1.85
   NADPH + H+ + (2E)-Tetradecenoyl-[acp] => NADP + Myristoyl-ACP  (cytosol)

24. Dodecanoyl-[acyl-carrier-protein] hydrolase, EC 3.1.2.21, 3.1.2.14
   H2O + Dodecanoyl-ACP => H+ + ddca + ACP  (cytosol)

25. Dodecanoyl-[acyl-carrier protein]: malonyl-CoA, EC 1.3.1.10, 2.3.1.85
   NADPH + H+ + (2E)-Dodecenoyl-[acp] => NADP + Dodecanoyl-ACP  (cytosol)

26. fatty-acyl-ACP hydrolase, EC 3.1.2.14, 3.1.2.-
   H2O + Decanoyl-ACP => H+ + Decanoate + ACP  (cytosol)

27. Decanoyl-[acyl-carrier protein]:malonyl-CoA, EC 1.3.1.10, 2.3.1.85
   NADPH + H+ + (2E)-Decenoyl-[acp] => NADP + Decanoyl-ACP  (cytosol)

28. butyryl-[acyl-carrier protein]:malonyl-[acyl-carrier-protein], EC 2.3.1.41, 2.3.1.85, 2.3.1.86, 2.3.1.179, 2.3.1.180
   H+ + Butyryl-ACP + Malonyl-acyl-carrierprotein- => CO2 + 3-Oxohexanoyl-[acp] + ACP  (cytosol)

29. (3R)-3-Hydroxyhexanoyl-[acyl-carrier-protein]:NADP+ oxidoreductase, EC 1.1.1.100, 2.3.1.85, 2.3.1.86
   NADPH + H+ + 3-Oxohexanoyl-[acp] => NADP + D-3-Hydroxyhexanoyl-[acp]  (cytosol)

30. (3R)-3-Hydroxybutanoyl-[acyl-carrier-protein] hydro-lyase, EC 2.3.1.85, 2.3.1.86, 4.2.1.58
   D-3-Hydroxyhexanoyl-[acp] <=> H2O + (2E)-Hexenoyl-[acp]  (cytosol)

31. Hexanoyl-[acyl-carrier protein]:malonyl-CoA, EC 1.3.1.9, 2.3.1.86
   NADH + H+ + (2E)-Hexenoyl-[acp] => NAD + Hexanoyl-ACP  (cytosol)

32. hexanoyl-[acyl-carrier protein]:malonyl-[acyl-carrier-protein], EC 2.3.1.41, 2.3.1.85, 2.3.1.86, 2.3.1.179, 2.3.1.180
   H+ + Hexanoyl-ACP + Malonyl-acyl-carrierprotein- => CO2 + 3-oxooctanoyl-acp + ACP  (cytosol)

33. (3R)-3-Hydroxyoctanoyl-[acyl-carrier-protein]:NADP+ oxidoreductase, EC 1.1.1.100, 2.3.1.85, 2.3.1.86
   NADPH + H+ + 3-oxooctanoyl-acp => NADP + (R)-3-Hydroxyoctanoyl-[acyl-carrier protein]  (cytosol)

34. (3R)-3-Hydroxybutanoyl-[acyl-carrier-protein] hydro-lyase, EC 2.3.1.85, 2.3.1.86, 4.2.1.58, 4.2.1.59, 4.2.1.61
   (R)-3-Hydroxyoctanoyl-[acyl-carrier protein] <=> H2O + (2E)-Octenoyl-[acp]  (cytosol)

35. Octanoyl-[acyl-carrier protein]:malonyl-CoA, EC 1.3.1.9, 2.3.1.86
   NADH + H+ + (2E)-Octenoyl-[acp] => NAD + Octanoyl-ACP  (cytosol)

36. fatty-acyl-ACP hydrolase, EC 3.1.2.14, 3.1.2.-
   H2O + Octanoyl-ACP => H+ + octanoate + ACP  (cytosol)

37. Octanoyl-[acyl-carrier protein]:malonyl-CoA, EC 1.3.1.10, 2.3.1.85
   NADPH + H+ + (2E)-Octenoyl-[acp] => NADP + Octanoyl-ACP  (cytosol)

38. Hexanoyl-[acyl-carrier protein]:oxoacyl- and enoyl-reducing and, EC 1.3.1.10, 2.3.1.85
   NADPH + H+ + (2E)-Hexenoyl-[acp] => NADP + Hexanoyl-ACP  (cytosol)

39. Acyl-[acyl-carrier-protein]:malonyl-[acyl-carrier-protein], EC 2.3.1.41, 2.3.1.85, 2.3.1.86, 2.3.1.179, 2.3.1.180
   H+ + Malonyl-acyl-carrierprotein- + Acetyl-ACP => CO2 + Acetoacetyl-ACP + ACP  (cytosol)

40. (3R)-3-Hydroxybutanoyl-[acyl-carrier protein]:NADP+ oxidoreductase, EC 1.1.1.100, 2.3.1.85, 2.3.1.86
   NADP + (R)-3-Hydroxybutanoyl-[acyl-carrier protein] <=> NADPH + H+ + Acetoacetyl-ACP  (cytosol)

41. (3R)-3-Hydroxybutanoyl-[acyl-carrier-protein] hydro-lyase, EC 4.2.1.58
   (R)-3-Hydroxybutanoyl-[acyl-carrier protein] <=> H2O + But-2-enoyl-[acyl-carrier protein]  (cytosol)

42. Butyryl-[acyl-carrier protein]:malonyl-CoA, EC 1.3.1.9, 2.3.1.86
   NADH + H+ + But-2-enoyl-[acyl-carrier protein] => NAD + Butyryl-ACP  (cytosol)

43. Butyryl-[acyl-carrier protein]:malonyl-CoA, EC 1.3.1.10
   NADPH + H+ + But-2-enoyl-[acyl-carrier protein] => NADP + Butyryl-ACP  (cytosol)

44. Oleoyl-[acyl-carrier-protein] hydrolase, EC 3.1.2.14
   H2O + Octadecenoyl-ACP => H+ + Oleate + ACP  (cytosol)

45. 3oxoacyl-acp reductase (c18:0), EC 1.1.1.100
   NADPH + H+ + 3-Oxostearoyl-[acp] => NADP + 3-Hydroxystearoyl-[acp]  (cytosol)

46. rxn07579, EC 1.3.1.-
   NADH + H+ + (2E)-Octadecenoyl-[acp] => NAD + Stearoyl-[acyl-carrier protein]  (cytosol)

47. fatty-acyl-ACP hydrolase, EC 3.1.2.14
   H2O + Octadecanoyl-ACP => H+ + ocdca + ACP  (cytosol)